D-alanine biosynthesis in Caulobacter henricii

Class: Amino-acid biosynthesis. Proteins placed by automatic annotation (unreviewed entries).

Sub-pathway: D-alanine from L-alanine
Step 1 of 1: alanine racemase (EC 5.1.1.1). Genes: AQ619_08120 (A0A0N7JHG4)
  L-alanine = D-alanine [RHEA:20249]
